Arginine and proline metabolism - Tissierella sp. MB52-C2
KEGG pathway tiz00330
Organism: Tissierella sp. MB52-C2 (Prokaryotes > Bacteria > other Bacillota > Tissierella)
The steps and any description are KEGG's general ones. This genome's genes are matched to them by orthology.
Class: Metabolism > Amino acid metabolism

## Polyamine biosynthesis, arginine => agmatine => putrescine => spermidine (module M00133, partly present)
Step 1: L-Arginine => Agmatine. L-Arginine <=> Agmatine + CO2 (R00566, EC 4.1.1.19). Catalysed by arginine decarboxylase: RBU61_15955.
Step 2: Agmatine => Putrescine. Reaction R01157. No gene is listed for this step.
Step 3: New starting compound: S-Adenosyl-L-methionine => S-Adenosylmethioninamine. S-Adenosyl-L-methionine + H+ <=> S-Adenosylmethioninamine + CO2 (R00178, EC 4.1.1.50). Catalysed by S-adenosylmethionine decarboxylase: speD (RBU61_00920).
Step 4: S-Adenosylmethioninamine + Putrescine => Spermidine. Reaction R01920. No gene is listed for this step.

## Further reactions
* N4-Acetylaminobutanal => 4-Acetamidobutanoate. N4-Acetylaminobutanal + NAD+ + H2O <=> 4-Acetamidobutanoate + NADH + H+ (R05050, EC 1.2.1.3). Catalysed by aldehyde dehydrogenase (NAD+): RBU61_00395.
* (S)-1-Pyrroline-5-carboxylate <=> L-Proline. L-Proline + NADP+ <=> (S)-1-Pyrroline-5-carboxylate + NADPH + H+ (R01251, EC 1.5.1.2). Catalysed by pyrroline-5-carboxylate reductase: proC (RBU61_13020).
* (S)-1-Pyrroline-5-carboxylate <=> L-Proline. L-Proline + NAD+ <=> (S)-1-Pyrroline-5-carboxylate + NADH + H+ (R01248, EC 1.5.1.2). Catalysed by pyrroline-5-carboxylate reductase: proC.
* L-Arginine => L-Ornithine. L-Arginine + H2O <=> L-Ornithine + Urea (R00551, EC 3.5.3.1). Catalysed by arginase: rocF (RBU61_01230).
* 4-Guanidinobutanoate <=> 4-Aminobutanoate. 4-Guanidinobutanoate + H2O <=> 4-Aminobutanoate + Urea (R01990, EC 3.5.3.7). Catalysed by guanidinobutyrase: speB (RBU61_18855).
* 4-Aminobutyraldehyde => 4-Aminobutanoate. 4-Aminobutyraldehyde + NADP+ + H2O <=> 4-Aminobutanoate + NADPH + H+ (R01986, EC 1.2.1.3). Catalysed by aldehyde dehydrogenase (NAD+): RBU61_00395.
* 4-Aminobutyraldehyde => 4-Aminobutanoate. 4-Aminobutyraldehyde + NAD+ + H2O <=> 4-Aminobutanoate + NADH + H+ (R02549, EC 1.2.1.3). Catalysed by aldehyde dehydrogenase (NAD+): RBU61_00395.
* Putrescine => N-Acetylputrescine. Acetyl-CoA + Putrescine <=> CoA + N-Acetylputrescine (R01154, EC 2.3.1.57). Catalysed by diamine N-acetyltransferase: RBU61_10480, RBU61_12735, RBU61_13660, RBU61_13885.
* N-Carbamoylsarcosine => Sarcosine. N-Carbamoylsarcosine + H2O <=> Sarcosine + CO2 + Ammonia (R01563, EC 3.5.1.59). Catalysed by N-carbamoylsarcosine amidase: RBU61_04815.
* L-1-Pyrroline-3-hydroxy-5-carboxylate => Hydroxyproline. Hydroxyproline + NAD+ <=> L-1-Pyrroline-3-hydroxy-5-carboxylate + NADH + H+ (R03291, EC 1.5.1.2). Catalysed by pyrroline-5-carboxylate reductase: proC.
* L-1-Pyrroline-3-hydroxy-5-carboxylate => Hydroxyproline. Hydroxyproline + NADP+ <=> L-1-Pyrroline-3-hydroxy-5-carboxylate + NADPH + H+ (R03293, EC 1.5.1.2). Catalysed by pyrroline-5-carboxylate reductase: proC.
* L-erythro-4-Hydroxyglutamate => (4R)-4-Hydroxy-2-oxoglutarate. L-erythro-4-Hydroxyglutamate + 2-Oxoglutarate <=> (4R)-4-Hydroxy-2-oxoglutarate + L-Glutamate (R05052, EC 2.6.1.1). Catalysed by aspartate aminotransferase: RBU61_07510, RBU61_07660.
* L-Proline <=> D-Proline (R01255, EC 5.1.1.4). Catalysed by proline racemase: RBU61_18940.
* D-Proline => 5-Aminopentanoate. 5-Aminopentanoate <=> D-Proline (R02825, EC 1.21.4.1, 1.4.1.12). Catalysed by D-proline reductase (dithiol) PrdA: prdA (RBU61_18925); D-proline reductase (dithiol) PrdB: RBU61_07140, prdB (RBU61_18935); 2,4-diaminopentanoate dehydrogenase: ord (RBU61_10280).

## Other genes on the map
* RBU61_00675: TIGR00300 family protein [K28013; EC 4.3.1.12]
